L-tryptophan degradation via kynurenine pathway in Streptomyces fagopyri

Class: Amino-acid degradation. Proteins placed by automatic annotation (unreviewed entries).

Sub-pathway: L-kynurenine from L-tryptophan
Step 1 of 2: tryptophan 2,3-dioxygenase (EC 1.13.11.11). Genes: kynA (GFH48_19520, A0A5Q0LDL5)
  L-tryptophan + O2 = N-formyl-L-kynurenine [RHEA:24536]
